Organism: Metamycoplasma orale. Proteins placed by automatic annotation (unreviewed entries).

Member: phosphatidylglycerol--prolipoprotein diacylglyceryl transferase (EC 2.5.1.145). Genes: lgt (NCTC10112_00251, A0A448ZWE7)
  L-cysteinyl-[prolipoprotein] + a 1,2-diacyl-sn-glycero-3-phospho-(1'-sn-glycerol) = an S-1,2-diacyl-sn-glyceryl-L-cysteinyl-[prolipoprotein] + sn-glycerol 1-phosphate + H(+) [RHEA:56712]

Pathway: lipoprotein biosynthesis (diacylglyceryl transfer) (protein modification) in Metamycoplasma orale.
